5-phospho-alpha-D-ribose 1-diphosphate biosynthesis in Lentzea waywayandensis

Class: Metabolic intermediate biosynthesis. Proteins placed by automatic annotation (unreviewed entries).

Sub-pathway: 5-phospho-alpha-D-ribose 1-diphosphate from D-ribose 5-phosphate (route I)
Step 1 of 1: ribose-phosphate diphosphokinase (EC 2.7.6.1). Genes: prs (SAMN04488564_110373, A0A1I6FB31), prs (SAMN04488564_12125, A0A1I6FIE8)
  D-ribose 5-phosphate + ATP = 5-phospho-alpha-D-ribose 1-diphosphate + AMP + H(+) [RHEA:15609]
